Fam110d
Organism: Mus musculus (translated from human by orthology)
Evidence: text mining, prediction, high-throughput screens or automatic expansion of pathway diagrams; not curated as such by hand
Identifier: Q80X91
Protein name: Protein FAM110D

Text-mined or predicted regulation:
- Transcription factors without a cited paper, each regulates transcription of Fam110d: Ctcf, Egr1, Prdm14 [PAZAR, DoRothEA confidence D]; Ep300 [ENCODE-distal]